# Ermp1
Organism: Rattus norvegicus (translated from human by orthology)
Evidence: text mining, prediction, high-throughput screens or automatic expansion of pathway diagrams; not curated as such by hand
Identifier: F1M6W2

Text-mined or predicted regulation:
1. Transcription factors without a cited paper, each regulates transcription of Ermp1: A0A8I5ZMQ8 [ARACNe-GTEx, ENCODE-proximal, PAZAR, DoRothEA confidence D]; A6JL80, Sox13 [ReMap, DoRothEA confidence D]; E2f4, Egr1, Esr1, Ets1, Fos, Foxa1, Gata2, Gata3, Hnf4a, Spi1, Tfap2c, Tp53 [PAZAR, DoRothEA confidence D]